# Folate transport and metabolism - Halioglobus maricola
KEGG pathway halc04981
Organism: Halioglobus maricola (Prokaryotes > Bacteria > other Gammaproteobacteria > Halioglobus)
Projected from a reference pathway through KEGG orthologs, so not all of it need apply to this organism.
Class: Organismal Systems > Digestive system

Genes
EY643_18515: 5-formyltetrahydrofolate cyclo-ligase [K01934; EC 6.3.3.2]
EY643_08015: dihydrofolate reductase [K00287; EC 1.5.1.3]
EY643_18435: dihydrofolate reductase [K00287; EC 1.5.1.3]
EY643_02805: serine hydroxymethyltransferase [K00600; EC 2.1.2.1]
EY643_18440: thymidylate synthase [K00560; EC 2.1.1.45]
metH (EY643_10070): methionine synthase [K00548; EC 2.1.1.13]
